Peptidoglycan biosynthesis in Candidatus Viridilinea mediisalina

Class: Cell wall biogenesis. Proteins placed by automatic annotation (unreviewed entries).

Member: D-alanine--D-alanine ligase (EC 6.3.2.4). Genes: ddl (CJ255_01405, A0A2A6RPV5)
  2 D-alanine + ATP = D-alanyl-D-alanine + ADP + phosphate + H(+) [RHEA:11224]
Member: UDP-N-acetylmuramate dehydrogenase (EC 1.3.1.98). Genes: murB (CJ255_01410, A0A2A6RPX1)
  UDP-N-acetyl-alpha-D-muramate + NADP(+) = UDP-N-acetyl-3-O-(1-carboxyvinyl)-alpha-D-glucosamine + NADPH + H(+) [RHEA:12248]
Member: glutamate racemase (EC 5.1.1.3). Genes: murI (CJ255_21685, A0A2A6RD00)
  L-glutamate = D-glutamate [RHEA:12813]
Member: UDP-N-acetylmuramoyl-L-alanine--D-glutamate ligase (EC 6.3.2.9). Genes: murD (CJ255_01440, A0A2A6RPQ3)
  UDP-N-acetyl-alpha-D-muramoyl-L-alanine + D-glutamate + ATP = UDP-N-acetyl-alpha-D-muramoyl-L-alanyl-D-glutamate + ADP + phosphate + H(+) [RHEA:16429]
Member: UDP-N-acetylmuramate--L-alanine ligase (EC 6.3.2.8). Genes: murC (CJ255_01415, A0A2A6RPT8)
  UDP-N-acetyl-alpha-D-muramate + L-alanine + ATP = UDP-N-acetyl-alpha-D-muramoyl-L-alanine + ADP + phosphate + H(+) [RHEA:23372]
Member: UDP-N-acetylmuramoyl-tripeptide--D-alanyl-D-alanine ligase (EC 6.3.2.10). Genes: murF (CJ255_01450, A0A2A6RPP0)
  D-alanyl-D-alanine + UDP-N-acetyl-alpha-D-muramoyl-L-alanyl-gamma-D-glutamyl-meso-2,6-diaminopimelate + ATP = UDP-N-acetyl-alpha-D-muramoyl-L-alanyl-gamma-D-glutamyl-meso-2,6-diaminopimeloyl-D-alanyl-D-alanine + ADP + phosphate + H(+) [RHEA:28374]
Member: phospho-N-acetylmuramoyl-pentapeptide-transferase (EC 2.7.8.13). Genes: mraY (CJ255_01445, A0A2A6RP72)
  UDP-N-acetyl-alpha-D-muramoyl-L-alanyl-gamma-D-glutamyl-meso-2,6-diaminopimeloyl-D-alanyl-D-alanine + di-trans,octa-cis-undecaprenyl phosphate = di-trans,octa-cis-undecaprenyl diphospho-N-acetyl-alpha-D-muramoyl-L-alanyl-D-glutamyl-meso-2,6-diaminopimeloyl-D-alanyl-D-alanine + UMP [RHEA:28386]
Member: undecaprenyldiphospho-muramoylpentapeptide beta-N-acetylglucosaminyltransferase (EC 2.4.1.227). Genes: murG (CJ255_01425, A0A2A6RPB0)
  di-trans,octa-cis-undecaprenyl diphospho-N-acetyl-alpha-D-muramoyl-L-alanyl-D-glutamyl-meso-2,6-diaminopimeloyl-D-alanyl-D-alanine + UDP-N-acetyl-alpha-D-glucosamine = di-trans,octa-cis-undecaprenyl diphospho-[N-acetyl-alpha-D-glucosaminyl-(1->4)]-N-acetyl-alpha-D-muramoyl-L-alanyl-D-glutamyl-meso-2,6-diaminopimeloyl-D-alanyl-D-alanine + UDP + H(+) [RHEA:31227]
Member: lipid II isoglutaminyl synthase (glutamine-hydrolyzing) (EC 6.3.5.13); glutaminase (EC 3.5.1.2). Genes: gatD (CJ255_18990, A0A2A6RF18)
  beta-D-GlcNAc-(1->4)-Mur2Ac(oyl-L-Ala-gamma-D-Glu-L-Lys-D-Ala-D-Ala)-di-trans,octa-cis-undecaprenyl diphosphate + L-glutamine + ATP + H2O = beta-D-GlcNAc-(1->4)-Mur2Ac(oyl-L-Ala-D-isoglutaminyl-L-Lys-D-Ala-D-Ala)-di-trans,octa-cis-undecaprenyl diphosphate + L-glutamate + ADP + phosphate + H(+) [RHEA:57928]
  L-glutamine + H2O = L-glutamate + NH4(+) [RHEA:15889]
Member: lipid II isoglutaminyl synthase (glutamine-hydrolyzing) (EC 6.3.5.13). Genes: murT (CJ255_10370, A0A2A6RJC7)
  beta-D-GlcNAc-(1->4)-Mur2Ac(oyl-L-Ala-gamma-D-Glu-L-Lys-D-Ala-D-Ala)-di-trans,octa-cis-undecaprenyl diphosphate + L-glutamine + ATP + H2O = beta-D-GlcNAc-(1->4)-Mur2Ac(oyl-L-Ala-D-isoglutaminyl-L-Lys-D-Ala-D-Ala)-di-trans,octa-cis-undecaprenyl diphosphate + L-glutamate + ADP + phosphate + H(+) [RHEA:57928]
  beta-D-GlcNAc-(1->4)-Mur2Ac(oyl-L-Ala-gamma-D-Glu-L-Lys-D-Ala-D-Ala)-di-trans,octa-cis-undecaprenyl diphosphate + ATP = beta-D-GlcNAc-(1->4)-Mur2Ac(oyl-L-Ala-gamma-D-O-P-Glu-L-Lys-D-Ala-D-Ala)-di-trans,octa-cis-undecaprenyl diphosphate + ADP [RHEA:59488]
  beta-D-GlcNAc-(1->4)-Mur2Ac(oyl-L-Ala-gamma-D-O-P-Glu-L-Lys-D-Ala-D-Ala)-di-trans,octa-cis-undecaprenyl diphosphate + NH4(+) = beta-D-GlcNAc-(1->4)-Mur2Ac(oyl-L-Ala-D-isoglutaminyl-L-Lys-D-Ala-D-Ala)-di-trans,octa-cis-undecaprenyl diphosphate + phosphate + H(+) [RHEA:57932]
Other members. Genes: murE (CJ255_08975, A0A2A6RKG5), CJ255_08455 (A0A2A6RKN6), mviN (CJ255_06260, A0A2A6RLG7), mviN (CJ255_02395, A0A2A6RP02), CJ255_01745 (A0A2A6RP04)
